MapMan bin: Protein homeostasis > ubiquitin-proteasome system > membrane-associated protein degradation > ER-associated protein degradation (ERAD) > HRD1 E3 ubiquitin ligase complex > E2 ubiquitin-conjugating component Ubc7/13/14
Species: Selaginella moellendorffii
Database: MapMan bin assignment (PLAZA 5.0)
Identifier: 19.2.4.2.1.2
Parent bin: Protein homeostasis > ubiquitin-proteasome system > membrane-associated protein degradation > ER-associated protein degradation (ERAD) > HRD1 E3 ubiquitin ligase complex

Genes assigned to this bin (1):
- SMO367G0028
